Organism: Citrobacter koseri ATCC BAA-895. Proteins placed by automatic annotation (unreviewed entries).

Sub-pathway: acetate and pyruvate from L-glutamate
Step 1 of 4: methylaspartate mutase (EC 5.4.99.1). Genes: glmS (CKO_02416, A8AJ70), glmE (CKO_02418, A8AJ72)
  (2S,3S)-3-methyl-L-aspartate = L-glutamate [RHEA:12857]
Step 2 of 4: methylaspartate ammonia-lyase (EC 4.3.1.2). Genes: CKO_02419 (A8AJ73)
  (2S,3S)-3-methyl-L-aspartate = mesaconate + NH4(+) [RHEA:12829]

Pathway: L-glutamate degradation via mesaconate pathway (amino-acid degradation) in Citrobacter koseri ATCC BAA-895.
